Pathway: ABC transporters - Monopterus albus (swamp eel)
KEGG pathway malb02010
Organism: Monopterus albus (swamp eel) (Eukaryotes > Animals > Fishes > other Teleostei)
Derived from the reference map by orthology, which does not show that the pathway is active here.
Class: Environmental Information Processing > Membrane transport

The ATP-binding cassette (ABC) transporters form one of the largest known protein families, and are widespread in bacteria, archaea, and eukaryotes. They couple ATP hydrolysis to active transport of a wide variety of substrates such as ions, sugars, lipids, sterols, peptides, proteins, and drugs. The structure of a prokaryotic ABC transporter usually consists of three components; typically two integral membrane proteins each having six transmembrane segments, two peripheral proteins that bind and hydrolyze ATP, and a periplasmic (or lipoprotein) substrate-binding protein. Many of the genes for the three components form operons as in fact observed in many bacterial and archaeal genomes. On the other hand, in a typical eukaryotic ABC transporter, the membrane spanning protein and the ATP-binding protein are fused, forming a multi-domain protein with the membrane-spanning domain (MSD) and the nucleotide-binding domain (NBD).

## Genes
* cftr (109956423): cystic fibrosis transmembrane conductance regulator isoform X1 [K05031; EC 5.6.1.6]
* abcc8 (109967883): ATP-binding cassette sub-family C member 8 isoform X1 [K05032]
* abcc9 (109967616): ATP-binding cassette sub-family C member 9 isoform X1 [K05033]
* 109951103: ATP-binding cassette sub-family A member 1-like [K05641]
* 109966555: ATP-binding cassette sub-family A member 1-like [K05641]
* abca7 (109966849): LOW QUALITY PROTEIN: ATP-binding cassette sub-family A member 1-like [K05641]
* 109970682: ATP-binding cassette sub-family A member 1-like [K05641]
* abca2 (109959673): ATP-binding cassette sub-family A member 2 isoform X1 [K05642]
* abca3b (109972903): ATP-binding cassette sub-family A member 3 [K05643]
* abca4b (109955405): retinal-specific ATP-binding cassette transporter [K05644]
* abca12 (109964378): ATP-binding cassette sub-family A member 12 [K05646]
* abca5 (109962789): ATP-binding cassette sub-family A member 5-like isoform X1 [K05648]
* tap1 (109965574): antigen peptide transporter 1 [K05653; EC 7.4.2.14]
* tap2a (109952510): antigen peptide transporter 2-like [K05654; EC 7.4.2.14]
* tap2t (109962793): antigen peptide transporter 2-like isoform X1 [K05654; EC 7.4.2.14]
* abcb8 (109957633): ATP-binding cassette sub-family B member 8, mitochondrial isoform X1 [K05655]
* abcb9 (109954782): LOW QUALITY PROTEIN: ATP-binding cassette sub-family B member 9 [K05656]
* abcb10 (109954500): ATP-binding cassette sub-family B member 10, mitochondrial isoform X1 [K05657]
* abcb4 (109964166): multidrug resistance protein 1-like [K05658; EC 7.6.2.2]
* abcb6a (109955687): ATP-binding cassette sub-family B member 6, mitochondrial [K05661]
* abcb7 (109971180): ATP-binding cassette sub-family B member 7, mitochondrial [K05662]
* abcb11b (109951467): LOW QUALITY PROTEIN: bile salt export pump-like [K05664]
* abcb11a (109957111): bile salt export pump-like isoform X1 [K05664]
* abcc6a (109957992): multidrug resistance-associated protein 1-like [K05665; EC 7.6.2.3]
* abcc1 (109964730): multidrug resistance-associated protein 1-like [K05665; EC 7.6.2.3]
* abcc2 (109961095): canalicular multispecific organic anion transporter 1 isoform X1 [K05666]
* abcc3 (109952300): LOW QUALITY PROTEIN: canalicular multispecific organic anion transporter 2-like [K05667]
* 109956950: multidrug resistance-associated protein 5-like isoform X1 [K05668]
* abcc5 (109972738): multidrug resistance-associated protein 5 isoform X1 [K05668]
* abcc12 (109969933): multidrug resistance-associated protein 9 [K05672]
* 109952600: LOW QUALITY PROTEIN: multidrug resistance-associated protein 4-like [K05673]
* abcc10 (109951845): multidrug resistance-associated protein 7 [K05674]
* abcd1 (109967913): ATP-binding cassette sub-family D member 1 isoform X1 [K05675; EC 7.6.2.4]
* abcd2 (109960864): ATP-binding cassette sub-family D member 2 [K05676; EC 7.6.2.4]
* abcd3 (109968790): ATP-binding cassette sub-family D member 3 isoform X1 [K05677; EC 7.6.2.4]
* abcd4 (109954446): ATP-binding cassette sub-family D member 4 [K05678; EC 7.6.2.8]
* abcg1 (109953095): ATP-binding cassette sub-family G member 1 [K05679]
* abcg4a (109959571): ATP-binding cassette sub-family G member 4 [K05680]
* 109951890: ATP-binding cassette sub-family G member 2-like [K05681]
* 109953576: ATP-binding cassette sub-family G member 2-like [K05681]
* abcg5 (109958763): ATP-binding cassette sub-family G member 5 [K05683]
* abcg8 (109958721): LOW QUALITY PROTEIN: ATP-binding cassette sub-family G member 8 [K05684]
